A KEGG organism pathway
Organism: Nyctereutes procyonoides (raccoon dog) (Eukaryotes > Animals > Mammals > Carnivora)
The steps and any description are KEGG's general ones. This genome's genes are matched to them by orthology.

## Interactions and regulation (reference wiring, genes placed by orthology)
  Key: -> activation, -| inhibition, => induced expression, =| repressed expression, --- binding, -+- dissociation, ..> indirect effect, -/- lost interaction, ... state change.
  F7 -> Coagulation factor VIIa
  C3 -> Complement C3(H2O)
  the complex of Complement C3(H2O) + CFD -> Complement C3(H2O)/Complement factor Bb
  Complement C3(H2O)/Complement factor Bb -> C3
  C3 -> Complement component 3b
  SERPINC1/129496173 [SERPINA5] -| Coagulation factor IXa
  the complex of Coagulation factor IXa + Coagulation factor VIIIa -> F10
  F10 -> Coagulation factor Xa
  the complex of VWF + F8 -> Coagulation factor VIIIa
  SERPINC1/SERPING1 -| Coagulation factor XIa; Coagulation factor XIIa; Plasma kallikrein
  Coagulation factor XIIa -> F11; KLKB1
  F11 -> Coagulation factor XIa
  Coagulation factor XIa -> F9
  F9 -> Coagulation factor IXa
  KLKB1 -> Plasma kallikrein
  Plasma kallikrein -> F12; KNG1; PLG
  F12 -> Coagulation factor XIIa
  KNG1 -> Bradykinin
  Bradykinin -> BDKRB1/BDKRB2
  PLG -> Plasmin
  Plasmin -> C3; C5
  C3 -> C3a anaphylatoxin
  C3a anaphylatoxin -> C3AR1
  C5 -> Complement component 5b; C5a anaphylatoxin
  C5a anaphylatoxin -> C5AR1
  SERPING1 -| C1QA group (C1QA, C1QB, C1QC, C1R, C1S); the complex of MBL2 + MASP1/MASP2
  C1QA group -> 129512998 [C4]; C2
  129512998 [C4] -> Complement component 4b/Complement component 2a
  Complement component 4b/Complement component 2a -> C3
  C2 -> Complement component 4b/Complement component 2a
  the complex of MBL2 + MASP1/MASP2 -> 129512998 [C4]; C2
  CFD -> the complex of Complement C3(H2O) + CFB
  TFPI -| Coagulation factor VIIa; Coagulation factor Xa
  the complex of F3 + Coagulation factor VIIa -> F10
  the complex of Coagulation factor Xa + Coagulation factor Va -> F2
  F2 -> Thrombin
  Thrombin -> FGA/FGB/FGG; F13A1/F13B; F2R; F2RL2/F2RL3; CPB2; C3; C5
  F13A1/F13B -> Coagulation factor XIIIa
  CPB2 -| Plasmin
  FGA/FGB/FGG -> Fibrin
  F5 -> Coagulation factor Va
  129496173 [SERPINA5] -| APC
  APC -| SERPINE1/SERPINE2/129496173 [SERPINA5]
  APC -> F2R
  SERPINE1/SERPINE2/129496173 [SERPINA5] -| PLAT; PLAU
  PLAU -> PLG; PLAUR
  PLAT -> PLG
  the complex of Complement component 3b + CFD -> Complement component 3b/Complement factor Bb
  Complement component 3b/Complement factor Bb -> C3
  CFD -> the complex of Complement component 3b + CFB
  CFHR5 -| CFH
  SERPINC1/129496173 [SERPINA5] -| Coagulation factor Xa
  the complex of Thrombin + THBD + PROCR -> PROC
  PROC -> APC
  the complex of APC + PROS1 -| Coagulation factor Va; Coagulation factor VIIIa
  129517139 [A2M] -| PLAU
  SERPING1/129496262 [SERPINA1] -| PLAU
  the complex of C4BPA group (C4BPA, C4BPB, 129505913 [CD46], 129505914 [CD46], 129505915 [CD46]) + CFI -> Complement component 4b
  Complement component 4b/Complement component 2a/Complement component 3b -> C5
  Complement component 3b/Complement factor Bb -> C5
  the complex of CFI + CFH group (CFH, 129505913 [CD46], 129505914 [CD46], 129505915 [CD46]) -> Complement component 3b
  Complement component 3b -> VSIG4
  SERPINC1 group (SERPINC1, SERPIND1, SERPINE2, 129496173 [SERPINA5]) -| Thrombin
  129517139 [A2M] -| Thrombin
  129517139 [A2M] -| Plasmin
  SERPINF2 group (SERPINF2, SERPINE2, SERPING1, 129496262 [SERPINA1]) -| Plasmin
  CD59 -| Complement component 5b
  CFI -> Complement iC3b
  Complement iC3b -> VSIG4; 129505911 [CR2]; ITGAM/ITGB2; ITGAX/ITGB2
  Complement component 3d -> 129505911 [CR2]
  CLU -| Complement component 5b
  VTN -| the complex of C6 group (C6, C7, C8A, C8B, C8G, C9) + Complement component 5b

## Genes
  CPB2 (129516303): carboxypeptidase B2 [K01300; EC 3.4.17.20]
  F2 (129501430): coagulation factor II (thrombin) [K01313; EC 3.4.21.5]
  F10 (129516309): coagulation factor X [K01314; EC 3.4.21.6]
  PLG (129500833): plasminogen [K01315; EC 3.4.21.7]
  F7 (129516322): coagulation factor VII [K01320; EC 3.4.21.21]
  F9 (129517575): coagulation factor IX (Christmas factor) [K01321; EC 3.4.21.22]
  F11 (129503581): coagulation factor XI [K01323; EC 3.4.21.27]
  KLKB1 (129503582): plasma kallikrein [K01324; EC 3.4.21.34]
  F12 (129509839): coagulation factor XII isoform X1 [K01328; EC 3.4.21.38]
  C1R (129503431): complement C1r subcomponent [K01330; EC 3.4.21.41]
  C1S (129503430): complement C1s subcomponent [K01331; EC 3.4.21.42]
  C2 (129512458): complement component 2 [K01332; EC 3.4.21.43]
  CFI (129521264): complement factor I [K01333; EC 3.4.21.45]
  CFD (129521678): complement factor D [K01334; EC 3.4.21.46]
  CFB (129513062): complement factor B [K01335; EC 3.4.21.47]
  PLAT (129516213): tissue-type plasminogen activator [K01343; EC 3.4.21.68]
  PROC (129503981): protein C (activated) [K01344; EC 3.4.21.69]
  PLAU (129509321): urokinase-type plasminogen activator [K01348; EC 3.4.21.73]
  KNG1 (129498954): kininogen-1 [K03898]
  F8 (129518384): coagulation factor VIII [K03899]
  VWF (129503403): von Willebrand factor [K03900]
  F3 (129519964): tissue factor isoform X1 [K03901]
  F5 (129509038): coagulation factor V (labile factor) [K03902]
  FGA (129516743): fibrinogen alpha chain [K03903]
  FGB (129516763): fibrinogen beta chain [K03904]
  FGG (129516758): fibrinogen gamma chain [K03905]
  F13B (129505952): coagulation factor XIII B polypeptide [K03906]
  THBD (129498673): thrombomodulin [K03907]
  PROS1 (129521070): protein S [K03908]
  TFPI (129498935): tissue factor pathway inhibitor [K03909]
  129517139: alpha-2-macroglobulin-like isoform X1 [K03910]
  SERPINC1 (129505756): antithrombin III [K03911]
  SERPIND1 (129507706): heparin cofactor II [K03912]
  129496173: protein C inhibitor [K03913]
  F2R (129521053): proteinase-activated receptor 1 [K03914]
  BDKRB1 (129496181): B1 bradykinin receptor [K03915]
  BDKRB2 (129496180): B2 bradykinin receptor [K03916]
  F13A1 (129507898): coagulation factor XIII A1 polypeptide [K03917; EC 2.3.2.13]
  SERPINE1 (129519469): plasminogen activator inhibitor 1 [K03982]
  SERPINF2 (129503882): alpha-2-antiplasmin [K03983]
  129496262: alpha-1-antitrypsin-like [K03984]
  PLAUR (129499663): urokinase plasminogen activator surface receptor [K03985]
  C1QA (129513769): complement C1q subcomponent subunit A [K03986]
  C1QB (129513819): complement C1q subcomponent subunit B [K03987]
  C1QC (129513759): complement C1q subcomponent subunit C [K03988]
  129512998: complement component 4 [K03989]
  C3 (129521931): complement C3 [K03990]
  MBL2 (129509680): mannose-binding protein C isoform X1 [K03991]
  MASP1 (129498823): mannan-binding lectin serine protease 1 [K03992; EC 3.4.21.-]
  MASP2 (129513480): mannan-binding lectin serine protease 2 [K03993; EC 3.4.21.104]
  C5 (129494866): complement component 5 [K03994]
  C6 (129509854): complement component 6 [K03995]
  C7 (129509601): complement component 7 [K03996]
  C8A (129497827): complement component 8 subunit alpha [K03997]
  C8B (129496546): complement component 8 subunit beta [K03998]
  C8G (129517360): complement component 8 subunit gamma [K03999]
  C9 (129509878): complement component 9 [K04000]
  SERPING1 (129494263): C1 inhibitor [K04001]
  C4BPA (129505800): complement component 4 binding protein alpha [K04002]
  C4BPB (129505962): complement component 4 binding protein beta [K04003]
  CFH (129515375): complement factor H [K04004]
  CD55 (129505928): complement decay-accelerating factor isoform X1 [K04006]
  129505913: membrane cofactor protein-like isoform X1 [K04007]
  129505914: membrane cofactor protein-like isoform X1 [K04007]
  129505915: membrane cofactor protein-like [K04007]
  CD59 (129494219): CD59 glycoprotein [K04008]
  C3AR1 (129503340): C3a anaphylatoxin chemotactic receptor [K04009]
  C5AR1 (129500426): C5a anaphylatoxin chemotactic receptor 1 isoform X1 [K04010]
  129505911: complement receptor type 1-like [K04012]
  F2RL2 (129521039): coagulation factor II (thrombin) receptor-like 2 [K04235]
  F2RL3 (129521668): coagulation factor II (thrombin) receptor-like 3 [K04236]
  VTN (129507769): vitronectin [K06251]
  ITGAM (129520249): integrin alpha-M [K06461]
  ITGAX (129520151): integrin alpha-X isoform X1 [K06462]
  ITGB2 (129502247): integrin beta-2 [K06464]
  PROCR (129498248): endothelial protein C receptor [K06557]
  SERPINE2 (129523050): glia-derived nexin [K16643]
  CLU (129493756): clusterin [K17252]
  VSIG4 (129517532): V-set and immunoglobulin domain-containing protein 4 [K19822]
  CFHR5 (129505947): complement factor H-related protein 5 [K23817]
  ADTRP (129508014): androgen-dependent TFPI-regulating protein [K29010]

This pathway is Complement and coagulation cascades - Nyctereutes procyonoides (raccoon dog).
KEGG pathway npo04610
Class: Organismal Systems > Immune system

The complement system is a proteolytic cascade in blood plasma and a mediator of innate immunity, a nonspecific defense mechanism against pathogens. There are three pathways of complement activation: the classical pathway, the lectin pathway, and the alternative pathway. All of these pathways generate a crucial enzymatic activity that, in turn, generates the effector molecules of complement. The main consequences of complement activation are the opsonization of pathogens, the recruitment of inflammatory and immunocompetent cells, and the direct killing of pathogens. Blood coagulation is another series of proenzyme-to-serine protease conversions, culminating the formation of thrombin, the enzyme responsible for the conversion of soluble fibrinogen to the insoluble fibrin clot. Protease-activated receptors, such as those activated by thrombin, are members of G protein-coupled receptors and function as a mediator of innate immunity. The kallikrein-kinin system is an endogenous metabolic cascade, triggering of which results in the release of vasoactive kinins (bradykinin-related peptides). Kinin peptides are implicated in many physiological and pathological processes including the regulation of blood pressure and sodium homeostasis, inflammatory processes, and the cardioprotective effects of preconditioning.
